Solute transport > porins > outer membrane porin (OEP21)
Chlamydomonas reinhardtii, MapMan bin assignment (PLAZA 5.0)

Identifier: 24.4.2
Parent bin: Solute transport > porins

Genes assigned to this bin (1):
- CHLRE_09g416800v5 (uncharacterized protein)
